Organism: Amaricoccus solimangrovi. Proteins placed by automatic annotation (unreviewed entries).

Sub-pathway: D-alanine from L-alanine
Step 1 of 1: alanine racemase (EC 5.1.1.1). Genes: alr (FJM51_10835, A0A501WXW8)
  L-alanine = D-alanine [RHEA:20249]

Pathway: D-alanine biosynthesis (amino-acid biosynthesis) in Amaricoccus solimangrovi.
